A KEGG organism pathway
Organism: Kiritimatiella glycovorans (Prokaryotes > Bacteria > Kiritimatiellota > Kiritimatiella)
Derived from the reference map by orthology, which does not show that the pathway is active here.

Genes:
  ddlB (L21SP4_00463): D-alanine--D-alanine ligase B [K01921; EC 6.3.2.4]
  alr (L21SP4_01256): Alanine racemase [K01775; EC 5.1.1.1]
  murF (L21SP4_01761): UDP-N-acetylmuramoyl-tripeptide--D-alanyl-D-alanine ligase [K01929; EC 6.3.2.10]
  mraY (L21SP4_01760): Phospho-N-acetylmuramoyl-pentapeptide-transferase [K01000; EC 2.7.8.13]
  murG (L21SP4_01125): UDP-N-acetylglucosamine--N-acetylmuramyl-(pentapeptide) pyrophosphoryl-undecaprenol N-acetylglucosamine transferase [K02563; EC 2.4.1.227]

The pathway described above: Vancomycin resistance - Kiritimatiella glycovorans
KEGG pathway vbl01502
Class: Human Diseases > Drug resistance: antimicrobial
